754.3 (emmamglass/PATHGENN): Metabolism of xenobiotics by cytochrome P450
Organism: Pasteurella dagmatis
19 reactions and 4 genes.
The model file names no subsystems; reactions are grouped by the subsystem or pathway that their identifiers have in BiGG, VMH, KEGG or MetaCyc, so a group may be only a fragment of its pathway.
The model names genes by KEGG entries, such as aeu:ACEE_08180. These are probably homologs, not this organism's own genes.

1. glutathione-S-transferase, EC 2.5.1.18
   2,3-Epoxyaflatoxin B1 + GSH <=> Aflatoxin B1exo-8,9-epoxide-GSH  (cytosol)
   Genes: aeu:ACEE_08180 or pdag:4362423_01245 or mme:Marme_2978 or labt:FIU93_16430

2. 1,1-Dichloroethylene-Epoxide:Glutathione S-(Chloroepoxyethyl)Transferase [2-(S-Glutathionyl)Acetyl-Chloride-Forming], EC 2.5.1.18
   2,2-Dichlorooxirane + GSH <=> 2-(S-Glutathionyl)acetyl chloride + Cl- + H+  (cytosol)
   Genes: aeu:ACEE_08180 or pdag:4362423_01245 or mme:Marme_2978 or labt:FIU93_16430

3. Trichloroethene:Glutathione S-(1,2-Dichlorovinyl)Transferase, EC 2.5.1.18
   TCE + GSH <=> DCVG + H+ + Cl-  (cytosol)
   Genes: aeu:ACEE_08180 or pdag:4362423_01245 or mme:Marme_2978 or labt:FIU93_16430

4. 2-(S-Glutathionyl)Acetyl-Chloride:Glutathione 2-(S-Glutathionyl)Acetyltransferase, EC 2.5.1.18
   GSH + 2-(S-Glutathionyl)acetyl chloride <=> 2-(S-Glutathionyl)acetyl glutathione + H+ + Cl-  (cytosol)
   Genes: aeu:ACEE_08180 or pdag:4362423_01245 or mme:Marme_2978 or labt:FIU93_16430

5. Chloroacetyl-Chloride:Glutathione S-Chloroacetyltransferase, EC 2.5.1.18
   Chloroacetyl chloride + GSH <=> S-(2-Chloroacetyl)glutathione + H+ + Cl-  (cytosol)
   Genes: aeu:ACEE_08180 or pdag:4362423_01245 or mme:Marme_2978 or labt:FIU93_16430

6. 1-Nitro-5-Hydroxy-6-Glutathionyl-5,6-Dihydronaphthalene Glutathione-Lyase (Epoxide-Forming), EC 2.5.1.18
   1-Nitronaphthalene-5,6-oxide + GSH <=> 1-Nitro-5-hydroxy-6-glutathionyl-5,6-dihydronaphthalene  (cytosol)
   Genes: aeu:ACEE_08180 or pdag:4362423_01245 or mme:Marme_2978 or labt:FIU93_16430

7. 1-Nitro-7-Hydroxy-8-Glutathionyl-7,8-Dihydronaphthalene Glutathione-Lyase (Epoxide-Forming), EC 2.5.1.18
   1-Nitronaphthalene-7,8-oxide + GSH <=> 1-Nitro-7-hydroxy-8-glutathionyl-7,8-dihydronaphthalene  (cytosol)
   Genes: aeu:ACEE_08180 or pdag:4362423_01245 or mme:Marme_2978 or labt:FIU93_16430

8. 2,3-Dihydro-2-S-Glutathionyl-3-Hydroxy Bromobenzene Glutathione-Lyase (Epoxide-Forming), EC 2.5.1.18
   Bromobenzene-2,3-oxide + GSH <=> 2,3-Dihydro-2-S-glutathionyl-3-hydroxy bromobenzene  (cytosol)
   Genes: aeu:ACEE_08180 or pdag:4362423_01245 or mme:Marme_2978 or labt:FIU93_16430

9. 7,8-dihydro-7-hydroxy-8-S-glutathionyl-benzo[a]pyrene hydrolase, EC 2.5.1.18
   Benzo[a]pyrene-cis-7,8-dihydrodiol + GSH <=> 7,8-Dihydro-7-hydroxy-8-S-glutathionyl-benzo[a]pyrene + H2O  (cytosol)
   Genes: aeu:ACEE_08180 or pdag:4362423_01245 or mme:Marme_2978 or labt:FIU93_16430

10. (1S)-Hydroxy-(2S)-Glutathionyl-1,2-Dihydronaphthalene Glutathione-Lyase (Epoxide-Forming), EC 2.5.1.18
   (1S,2R)-Naphthalene epoxide + GSH <=> (1S)-Hydroxy-(2S)-glutathionyl-1,2-dihydronaphthalene  (cytosol)
   Genes: aeu:ACEE_08180 or pdag:4362423_01245 or mme:Marme_2978 or labt:FIU93_16430

11. S-(2,2-Dichloro-1-Hydroxy)Ethyl-Glutathione 2,2-Dichloroacetaldehyde-Lyase (Glutathione-Forming), EC 2.5.1.18
   2,2-Dichloroacetaldehyde + GSH <=> S-(2,2-Dichloro-1-hydroxy)ethyl glutathione  (cytosol)
   Genes: aeu:ACEE_08180 or pdag:4362423_01245 or mme:Marme_2978 or labt:FIU93_16430

12. 4,5-Dihydro-4-Hydroxy-5-S-Glutathionyl-Benzo[A]Pyrene Glutathione-Lyase (Epoxide-Forming), EC 2.5.1.18
   Benzo[a]pyrene-4,5-oxide + GSH <=> 4,5-Dihydro-4-hydroxy-5-S-glutathionyl-benzo[a]pyrene  (cytosol)
   Genes: aeu:ACEE_08180 or pdag:4362423_01245 or mme:Marme_2978 or labt:FIU93_16430

13. 2-Bromoacetaldehyde:Glutathione S-(Formylmethyl)Transferase, EC 2.5.1.18
   2-Bromoacetaldehyde + GSH <=> HBr + S-(Formylmethyl)glutathione + H+  (cytosol)
   Genes: aeu:ACEE_08180 or pdag:4362423_01245 or mme:Marme_2978 or labt:FIU93_16430

14. 1,2-Dibromoethane:Glutathione Ethylenetransferase, EC 2.5.1.18
   1,2-Dibromoethane + GSH <=> Glutathione episulfonium ion + H+ + 2 HBr  (cytosol)
   Genes: aeu:ACEE_08180 or pdag:4362423_01245 or mme:Marme_2978 or labt:FIU93_16430

15. (1R)-Glutathionyl-(2R)-Hydroxy-1,2-Dihydronaphthalene Glutathione-Lyase (Epoxide-Forming), EC 2.5.1.18
   GSH + (1S,2R)-Naphthalene epoxide <=> (1R)-Glutathionyl-(2R)-hydroxy-1,2-dihydronaphthalene  (cytosol)
   Genes: aeu:ACEE_08180 or pdag:4362423_01245 or mme:Marme_2978 or labt:FIU93_16430

16. 3,4-Dihydro-3-Hydroxy-4-S-Glutathionyl Bromobenzene Glutathione-Lyase (Epoxide-Forming), EC 2.5.1.18
   Bromobenzene-3,4-oxide + GSH <=> 3,4-Dihydro-3-hydroxy-4-S-glutathionyl bromobenzene  (cytosol)
   Genes: aeu:ACEE_08180 or pdag:4362423_01245 or mme:Marme_2978 or labt:FIU93_16430

17. 1-Nitro-5-Glutathionyl-6-Hydroxy-5,6-Dihydronaphthalene Glutathione-Lyase (Epoxide-Forming), EC 2.5.1.18
   GSH + 1-Nitronaphthalene-5,6-oxide <=> 1-Nitro-5-glutathionyl-6-hydroxy-5,6-dihydronaphthalene  (cytosol)
   Genes: aeu:ACEE_08180 or pdag:4362423_01245 or mme:Marme_2978 or labt:FIU93_16430

18. (1R)-Hydroxy-(2R)-Glutathionyl-1,2-Dihydronaphthalene Glutathione-Lyase (Epoxide-Forming), EC 2.5.1.18
   (1R,2S)-Naphthalene epoxide + GSH <=> (1R)-Hydroxy-(2R)-glutathionyl-1,2-dihydronaphthalene  (cytosol)
   Genes: aeu:ACEE_08180 or pdag:4362423_01245 or mme:Marme_2978 or labt:FIU93_16430

19. 1-Nitro-7-Glutathionyl-8-Hydroxy-7,8-Dihydronaphthalene Glutathione-Lyase (Epoxide-Forming), EC 2.5.1.18
   GSH + 1-Nitronaphthalene-7,8-oxide <=> 1-Nitro-7-glutathionyl-8-hydroxy-7,8-dihydronaphthalene  (cytosol)
   Genes: aeu:ACEE_08180 or pdag:4362423_01245 or mme:Marme_2978 or labt:FIU93_16430